CTP biosynthesis via de novo pathway in Saccharopolyspora karakumensis

Class: Pyrimidine metabolism. Proteins placed by automatic annotation (unreviewed entries).

Sub-pathway: UDP from UMP (UMPK route)
Step 1 of 1: UMP kinase (EC 2.7.4.22). Genes: pyrH (E1202_18550, A0A4R5BMR4)
  UMP + ATP = UDP + ADP [RHEA:24400]

Sub-pathway: CTP from UDP
Step 2 of 2: CTP synthase (glutamine hydrolyzing) (EC 6.3.4.2). Genes: pyrG (E1202_28325, A0A4R5BAZ9)
  UTP + L-glutamine + ATP + H2O = CTP + L-glutamate + ADP + phosphate + 2 H(+) [RHEA:26426]
  L-glutamine + H2O = L-glutamate + NH4(+) [RHEA:15889]
  UTP + NH4(+) + ATP = CTP + ADP + phosphate + 2 H(+) [RHEA:16597]
